Flagellar assembly - Moraxella bovis
KEGG pathway mboi02040
Organism: Moraxella bovis (Prokaryotes > Bacteria > other Gammaproteobacteria > Moraxella)
Derived from the reference map by orthology, which does not show that the pathway is active here.
Class: Cellular Processes > Cell motility

Genes:
  DQF64_08940: RNA polymerase sigma factor RpoD [K03086]
  rpoN (DQF64_04690): RNA polymerase sigma-54 factor [K03092]
